RNA biosynthesis > transcriptional regulation > transcription factor (SBP)
Tripterygium wilfordii, MapMan bin assignment (PLAZA 5.0)

Identifier: 15.5.18
Parent bin: RNA biosynthesis > transcriptional regulation

Genes assigned to this bin (26):
TWI09G1437 TWI12G0379 TWI14G0250 TWI14G0396 TWI18G0107 TWI23G0294 TWI23G0382 TWI23G0392 TWI31G1483 TWI36G0394 TWI36G0448 TWI36G0531 TWI38G0968 TWI38G1698 TWI39G0282 TWI39G1043 TWI53G1317 TWI56G0907 TWI59G0023 TWI59G0325 TWI59G0684 TWI63G0712 TWI75G0703 TWI75G1778 TWI77G0443
TWI81G1068
